Glycolysis in Acidovorax carolinensis

Class: Carbohydrate degradation. Proteins placed by automatic annotation (unreviewed entries).

Sub-pathway: D-glyceraldehyde 3-phosphate and glycerone phosphate from D-glucose
Step 2 of 4: glucose-6-phosphate isomerase (EC 5.3.1.9). Genes: pgi (CBP34_03225, A0A240U7V3), pgi (CBP36_03700, A0A240UGW0)
  alpha-D-glucose 6-phosphate = beta-D-fructose 6-phosphate [RHEA:11816]
Step 4 of 4: fructose-bisphosphate aldolase (EC 4.1.2.13). Genes: CBP34_18365 (A0A240U756), CBP36_18025 (A0A240UH65)
  beta-D-fructose 1,6-bisphosphate = D-glyceraldehyde 3-phosphate + dihydroxyacetone phosphate [RHEA:14729]

Sub-pathway: D-glyceraldehyde 3-phosphate from glycerone phosphate
Step 1 of 1: triose-phosphate isomerase (EC 5.3.1.1). Genes: tpiA (CBP34_13935, A0A240U546), tpiA (CBP36_13945, A0A240UFD6)
  D-glyceraldehyde 3-phosphate = dihydroxyacetone phosphate [RHEA:18585]

Sub-pathway: pyruvate from D-glyceraldehyde 3-phosphate
Step 2 of 5: phosphoglycerate kinase (EC 2.7.2.3). Genes: pgk (CBP34_18830, A0A240U665), pgk (CBP36_18475, A0A240UGB3)
  (2R)-3-phosphoglycerate + ATP = (2R)-3-phospho-glyceroyl phosphate + ADP [RHEA:14801]
Step 3 of 5: phosphoglycerate mutase (2,3-diphosphoglycerate-dependent) (EC 5.4.2.11); phosphoglycerate mutase (2,3-diphosphoglycerate-independent) (EC 5.4.2.12). Genes: gpmA (CBP34_04050, A0A240TQI5), gpmA (CBP36_04530, A0A240U9Q2)
  (2R)-2-phosphoglycerate = (2R)-3-phosphoglycerate [RHEA:15901]
Step 4 of 5: phosphopyruvate hydratase (EC 4.2.1.11). Genes: eno (CBP34_13660, A0A240U537), eno (CBP36_13610, A0A240UF75)
  (2R)-2-phosphoglycerate = phosphoenolpyruvate + H2O [RHEA:10164]
Step 5 of 5: pyruvate kinase (EC 2.7.1.40). Genes: CBP34_18385 (A0A240U770), CBP36_18045 (A0A240UHG0)
  pyruvate + ATP = phosphoenolpyruvate + ADP + H(+) [RHEA:18157]
